MapMan bin: Solute transport > carrier-mediated transport > ZIP family > metal cation transporter (IAR)
Species: Amborella trichopoda
Database: MapMan bin assignment (PLAZA 5.0)
Identifier: 24.2.11.3
Parent bin: Solute transport > carrier-mediated transport > ZIP family

Genes assigned to this bin (1):
- ATR0598G125
